Organism: Thiopseudomonas alkaliphila. Proteins placed by automatic annotation (unreviewed entries).

Sub-pathway: phosphatidylglycerol from CDP-diacylglycerol
Step 2 of 2: phosphatidylglycerophosphatase (EC 3.1.3.27). Genes: AKN88_08105 (A0A0K1XF67)
  a 1,2-diacyl-sn-glycero-3-phospho-(1'-sn-glycero-3'-phosphate) + H2O = a 1,2-diacyl-sn-glycero-3-phospho-(1'-sn-glycerol) + phosphate [RHEA:33751]

Pathway: phosphatidylglycerol biosynthesis (phospholipid metabolism) in Thiopseudomonas alkaliphila.
